One subsystem of Gut microbiome atlas model msp_0181, a genome-scale metabolic model of unclassified Marvinbryantia (metagenomic species pangenome msp_0181): 7 reactions.
The model file names no subsystems; reactions are grouped by the subsystem or pathway that their identifiers have in BiGG, VMH, KEGG or MetaCyc, so a group may be only a fragment of its pathway.

1. 2-Hydroxybutyrate:NAD+ oxidoreductase, EC 1.1.1.27
   NADH + H+ + 2-Oxobutyrate -> NAD + 2-Hydroxybutyrate  (cytosol)

2. Glycerone-phosphate phospho-lyase, EC 4.2.3.3
   Glycerone-phosphate -> Phosphate + H+ + 2-Oxopropanal  (cytosol)

3. Propane-1,3-diol:NAD+ 1-oxidoreductase, EC 1.1.1.202
   NADH + H+ + Propanal -> NAD + Optal  (cytosol)

4. Lactoyl-CoA hydro-lyase, EC 4.2.1.54
   Lactoyl-CoA <-> H2O + Acrylyl-CoA  (cytosol)

5. Acetyl-CoA:formate C-acetyltransferase, EC 2.3.1.54
   CoA + 2-Oxobutyrate -> Formate + Propionyl-CoA  (cytosol)

6. acetyl-CoA:phosphate acetyltransferase, EC 2.3.1.8
   Phosphate + H+ + Propionyl-CoA <-> CoA + Propionyl phosphate  (cytosol)

7. ATP:acetate phosphotransferase, EC 2.7.2.1, 2.7.2.15
   ADP + Propionyl phosphate -> ATP + H+ + Propionate  (cytosol)

Subsystem: Propanoate metabolism